EMBL GEMs Shewanella frigidimarina NCIMB 400: Folate Metabolism
Organism: Shewanella frigidimarina NCIMB 400
12 reactions and 12 genes.
The model file names no subsystems; reactions are grouped by the subsystem or pathway that their identifiers have in BiGG, VMH, KEGG or MetaCyc, so a group may be only a fragment of its pathway.

1. Alkaline phosphatase  Dihydroneopterin, EC 3.1.3.1
   2-Amino-4-hydroxy-6-(erythro-1,2,3-trihydroxypropyl)dihydropteridine triphosphate + 3 H2O => Dihydroneopterin + 2 H+ + 3 Phosphate  (cytosol)
   Genes: WP_011636029.1 or WP_011637994.1

2. Glycolaldehyde dehydrogenase, EC 1.2.1.21
   Glycolaldehyde + H2O + NAD+ => Glycolate + 2 H+ + NADH  (cytosol)

3. Dihydrofolate reductase
   7,8-Dihydrofolate + NADP+ <=> NADPH + Folate  (cytosol)
   Genes: folA [WP_011638527_1]

4. Folate reductase, EC 1.5.1.3
   NADPH + Folate => 7,8-Dihydrofolate + NADP+  (cytosol)
   Genes: folA [WP_011638527_1]

5. Aminomethyltransferase, EC 2.1.2.10
   5-Formyltetrahydrofolate + H+ => H2O + 5,10-Methenyltetrahydrofolate  (cytosol)
   Genes: SFRI_RS16295 [WP_011638598_1]

6. Methenyltetrahydrofolate cyclohydrolase, EC 3.5.4.9
   H2O + 5,10-Methenyltetrahydrofolate <=> 10-Formyltetrahydrofolate + H+  (cytosol)
   Genes: folD [WP_011638048_1]

7. Formyltetrahydrofolate deformylase, EC 3.5.1.10
   10-Formyltetrahydrofolate + H2O => Formate + H+ + 5,6,7,8-Tetrahydrofolate  (cytosol)
   Genes: purU [WP_011636739_1]

8. Glycine Cleavage System, EC 2.1.2.10
   Glycine + NAD+ + 5,6,7,8-Tetrahydrofolate => CO2 + 5,10-Methylenetetrahydrofolate + NADH + Ammonium  (cytosol)
   Genes: gcvP [WP_011638588_1] and gcvH [WP_011638589_1] and gcvT [WP_011638590_1] and lpdA [WP_011639189_1]

9. Methylenetetrahydrofolate dehydrogenase (NADP), EC 1.5.1.5
   5,10-Methylenetetrahydrofolate + NADP+ <=> 5,10-Methenyltetrahydrofolate + NADPH  (cytosol)
   Genes: folD [WP_011638048_1]

10. Tetrahydrofolate aminomethyltransferase, EC 2.1.2.10
   H2O + 5,10-Methenyltetrahydrofolate => 5-Formyltetrahydrofolate + H+  (cytosol)
   Genes: glyA [WP_011636507_1]

11. 5,10-methylenetetrahydrofolate reductase (NADH), EC 1.5.1.20
   2 H+ + 5,10-Methylenetetrahydrofolate + NADH => 5-Methyltetrahydrofolate + NAD+  (cytosol)
   Genes: metF [WP_011638965_1]

12. 5,10-methylenetetrahydrofolate reductase (NADH), EC 1.5.1.20
   H+ + 5,10-Methylenetetrahydrofolate + NADH => 5-Methyltetrahydrofolate + NAD+  (cytosol)
   Genes: metF [WP_011638965_1]

Genes: WP_011636029.1, WP_011637994.1, folA, SFRI_RS16295, purU, gcvP, gcvH, gcvT, lpdA, folD, metF, glyA